L-proline biosynthesis in Gluconobacter aidae

Class: Amino-acid biosynthesis. Proteins placed by automatic annotation (unreviewed entries).

Sub-pathway: L-glutamate 5-semialdehyde from L-glutamate
Step 1 of 2: glutamate 5-kinase (EC 2.7.2.11). Genes: proB (GFJ39_00380, A0A7X1SNI0)
  L-glutamate + ATP = L-glutamyl 5-phosphate + ADP [RHEA:14877]
Step 2 of 2: glutamate-5-semialdehyde dehydrogenase (EC 1.2.1.41). Genes: proA (GFJ39_11560, A0A7X1SRY6)
  L-glutamate 5-semialdehyde + phosphate + NADP(+) = L-glutamyl 5-phosphate + NADPH + H(+) [RHEA:19541]

Sub-pathway: L-proline from L-glutamate 5-semialdehyde
Step 1 of 1: pyrroline-5-carboxylate reductase (EC 1.5.1.2). Genes: proC (GFJ39_11490, A0A7X1VPH7)
  L-proline + NAD(+) = (S)-1-pyrroline-5-carboxylate + NADH + 2 H(+) [RHEA:14105]
  L-proline + NADP(+) = (S)-1-pyrroline-5-carboxylate + NADPH + 2 H(+) [RHEA:14109]
